Organism: Streptococcus parasanguinis ATCC 15912. Proteins placed by automatic annotation (unreviewed entries).

Member: fructose-bisphosphatase (EC 3.1.3.11). Genes: fbp (HMPREF0833_10702, F8DI26)
  beta-D-fructose 1,6-bisphosphate + H2O = beta-D-fructose 6-phosphate + phosphate [RHEA:11064]
Member: glucose-6-phosphate isomerase (EC 5.3.1.9). Genes: pgi (HMPREF0833_11340, F8DJQ4)
  alpha-D-glucose 6-phosphate = beta-D-fructose 6-phosphate [RHEA:11816]
Member: triose-phosphate isomerase (EC 5.3.1.1). Genes: tpiA (HMPREF0833_10858, F8DIV4)
  D-glyceraldehyde 3-phosphate = dihydroxyacetone phosphate [RHEA:18585]
Member: L-serine ammonia-lyase (EC 4.3.1.17). Genes: sdaAB (HMPREF0833_11453, F8DFL7)
  L-serine = pyruvate + NH4(+) [RHEA:19169]

Pathway: gluconeogenesis (carbohydrate biosynthesis) in Streptococcus parasanguinis ATCC 15912.
